Nucleotide excision repair - Candidatus Moanibacter tarae
KEGG pathway mtar03420
Organism: Candidatus Moanibacter tarae (Prokaryotes > Bacteria > Verrucomicrobiota > Moanibacter)
Projected from a reference pathway through KEGG orthologs, so not all of it need apply to this organism.
Class: Genetic Information Processing > Replication and repair

Genes
mfd (DF168_00321): Transcription-repair-coupling factor [K03723; EC 5.6.2.4]
uvrA_1 (DF168_00877): UvrABC system protein A [K03701]
uvrA_2 (DF168_01141): UvrABC system protein A [K03701]
uvrB (DF168_00359): UvrABC system protein B [K03702]
pcrA (DF168_01827): ATP-dependent DNA helicase PcrA [K03657; EC 5.6.2.4]
polA (DF168_01776): DNA polymerase I [K02335; EC 2.7.7.7]
ligA (DF168_00618): DNA ligase [K01972; EC 6.5.1.2]
DF168_00605: hypothetical protein [K10844; EC 5.6.2.3]
